TRNA-queuosine biosynthesis in Legionella donaldsonii

Class: tRNA modification. Proteins placed by automatic annotation (unreviewed entries).

Member: preQ1 synthase (EC 1.7.1.13). Genes: queF_1 (NCTC13292_02052, A0A378J613), queF_2 (NCTC13292_02107, A0A378JF86)
  7-aminomethyl-7-carbaguanine + 2 NADP(+) = 7-cyano-7-carbaguanine + 2 NADPH + 3 H(+) [RHEA:13409]
Member: S-adenosylmethionine:tRNA ribosyltransferase-isomerase (EC 2.4.99.17). Genes: queA (NCTC13292_00938, A0A378J390)
  7-aminomethyl-7-carbaguanosine(34) in tRNA + S-adenosyl-L-methionine = epoxyqueuosine(34) in tRNA + adenine + L-methionine + 2 H(+) [RHEA:32155]
Member: epoxyqueuosine reductase (EC 1.17.99.6). Genes: queH (NCTC13292_00542, A0A378J1N9)
  epoxyqueuosine(34) in tRNA + AH2 = queuosine(34) in tRNA + A + H2O [RHEA:32159]
